Protein biosynthesis > translation initiation > Pre-Initiation Complex (PIC) module > eIF3 mRNA-to-PIC binding complex > component eIF3l
Aegilops tauschii, MapMan bin assignment (PLAZA 5.0)

Identifier: 17.4.1.3.12
Parent bin: Protein biosynthesis > translation initiation > Pre-Initiation Complex (PIC) module > eIF3 mRNA-to-PIC binding complex

Genes assigned to this bin (2):
- AET3Gv20348200
- AET3Gv20735500
